# Histidine metabolism - Alosa sapidissima (American shad)
KEGG pathway asad00340
Organism: Alosa sapidissima (American shad) (Eukaryotes > Animals > Fishes > other Teleostei)
Derived from the reference map by orthology, which does not show that the pathway is active here.
Class: Metabolism > Amino acid metabolism

Histidine degradation, histidine => N-formiminoglutamate => glutamate (module M00045, complete in this genome):
1) L-Histidine => Urocanate. L-Histidine <=> Urocanate + Ammonia (R01168, EC 4.3.1.3). Catalysed by histidine ammonia-lyase: hal (121723976).
2) Urocanate => 4-Imidazolone-5-propanoate. 4-Imidazolone-5-propanoate <=> Urocanate + H2O (R02914, EC 4.2.1.49). Catalysed by urocanate hydratase: uroc1 (121707664).
3) 4-Imidazolone-5-propanoate => N-Formimino-L-glutamate. 4-Imidazolone-5-propanoate + H2O <=> N-Formimino-L-glutamate (R02288, EC 3.5.2.7). Catalysed by imidazolonepropionase: amdhd1 (121681562).
4) N-Formimino-L-glutamate => N-Formyl-L-glutamate. Reaction R02286. No gene is listed for this step.
5) N-Formyl-L-glutamate => L-Glutamate. Reaction R00525. No gene is listed for this step.
Alternative to steps 4-5: N-Formimino-L-glutamate <=> L-Glutamate. 5-Formiminotetrahydrofolate + L-Glutamate <=> Tetrahydrofolate + N-Formimino-L-glutamate (R02287, EC 2.1.2.5). Catalysed by glutamate formiminotransferase / formiminotetrahydrofolate cyclodeaminase: ftcd (121698941).

Further reactions:
N(pi)-Methyl-L-histidine => beta-Alanyl-N(pi)-methyl-L-histidine. ATP + N(pi)-Methyl-L-histidine + beta-Alanine <=> ADP + Orthophosphate + beta-Alanyl-N(pi)-methyl-L-histidine (R03286, EC 6.3.2.11). Catalysed by carnosine synthase: 121694796, 121705203.
Imidazole-4-acetaldehyde => Imidazole-4-acetate. Imidazole-4-acetaldehyde + NAD+ + H2O <=> Imidazole-4-acetate + NADH + H+ (R04065, EC 1.2.1.3). Catalysed by aldehyde dehydrogenase (NAD+): 121683955, 121683957, 121690457, aldh16a1 (121704762), aldh3a2b (121709586); aldehyde dehydrogenase family 9 member A1: aldh9a1b (121678498), 121724938, 121724939; aldehyde dehydrogenase family 7 member A1: aldh7a1 (121680037).
N-Formyl-L-aspartate => L-Aspartate. N-Formyl-L-aspartate + H2O <=> Formate + L-Aspartate (R00526, EC 3.5.1.15). Catalysed by aspartoacylase: aspa (121708450).
L-Histidine => Carnosine. ATP + L-Histidine + beta-Alanine <=> ADP + Orthophosphate + Carnosine (R01164, EC 6.3.2.11). Catalysed by carnosine synthase: 121694796, 121705203.
Carnosine => L-Histidine. Carnosine + H2O <=> beta-Alanine + L-Histidine (R01166, EC 3.4.13.18). Catalysed by cytosolic nonspecific dipeptidase: 121695838.
L-Histidine => Histamine. L-Histidine <=> Histamine + CO2 (R01167, EC 4.1.1.22). Catalysed by histidine decarboxylase: hdc (121681852).
Histamine => Imidazole-4-acetaldehyde. Histamine + Oxygen + H2O <=> Imidazole-4-acetaldehyde + Ammonia + Hydrogen peroxide (R02150, EC 1.4.3.22). Catalysed by diamine oxidase: aoc1 (121688543).
Histamine => N-Methylhistamine. S-Adenosyl-L-methionine + Histamine <=> S-Adenosyl-L-homocysteine + N-Methylhistamine (R02155, EC 2.1.1.8). Catalysed by histamine N-methyltransferase: 121703917.
N-Methylhistamine => Methylimidazole acetaldehyde. N-Methylhistamine + H2O + Oxygen <=> Methylimidazole acetaldehyde + Ammonia + Hydrogen peroxide (R04674, EC 1.4.3.22, 1.4.3.4). Catalysed by monoamine oxidase: si:ch211-127i16.2 (121679557), maoa (121698430); diamine oxidase: aoc1.
Methylimidazole acetaldehyde => Methylimidazoleacetic acid. Methylimidazole acetaldehyde + NAD+ + H2O <=> Methylimidazoleacetic acid + NADH + H+ (R04996, EC 1.2.1.5). Catalysed by aldehyde dehydrogenase (NAD(P)+): aldh3b1 (121705802), aldh3b4 (121715946).
Carnosine => beta-Alanyl-N(pi)-methyl-L-histidine. S-Adenosyl-L-methionine + Carnosine <=> S-Adenosyl-L-homocysteine + beta-Alanyl-N(pi)-methyl-L-histidine (R02144, EC 2.1.1.22). Catalysed by carnosine N-methyltransferase: carnmt1 (121716170).

Modules complete in this genome:
Histidine degradation, histidine => N-formiminoglutamate => glutamate (M00045)
